Organism: Spirilliplanes yamanashiensis. Proteins placed by automatic annotation (unreviewed entries).

Sub-pathway: ppGpp from GTP
Step 1 of 2: GTP diphosphokinase (EC 2.7.6.5). Genes: relA (Sya03_44740, A0A8J3YC16)
  GTP + ATP = guanosine 3'-diphosphate 5'-triphosphate + AMP [RHEA:22088]

Pathway: ppGpp biosynthesis (purine metabolism) in Spirilliplanes yamanashiensis.
